Photosynthesis > photophosphorylation > cyclic electron flow > PGR5-PGRL1 complex > component PGRL1
Solanum lycopersicum, MapMan bin assignment (PLAZA 5.0)

Identifier: 1.1.6.1.2
Parent bin: Photosynthesis > photophosphorylation > cyclic electron flow > PGR5-PGRL1 complex

Genes assigned to this bin (2):
- LOC101251312 (PGR5-like protein 1A, chloroplastic)
- Solyc08g007770.4
